EMBL GEMs Legionella drozanskii LLAP 1 ATCC 700990, a genome-scale metabolic model of Legionella drozanskii LLAP 1 ATCC 700990: subsystems with one or two reactions
The model file names no subsystems; reactions are grouped by the subsystem or pathway that their identifiers have in BiGG, VMH, KEGG or MetaCyc, so a group may be only a fragment of its pathway.

1. 3-oxoadipyl-CoA thiolase, EC 2.3.1.174
   Coenzyme A + 3-Oxoadipyl-CoA => Acetyl-CoA + Succinyl-CoA  (cytosol)
   Genes: WP_058494456.1 or WP_058494900.1
Subsystem: Benzoate degradation

1. Phosphoacetylglucosamine mutase, EC 5.4.2.3
   N-Acetyl-D-glucosamine 6-phosphate <=> N-Acetyl-D-glucosamine 1-phosphate  (cytosol)
Subsystem: Aminosugars metabolism

1. Acyl-CoA dehydrogenase (butanoyl-CoA), EC 1.3.99.2
   Crotonoyl-CoA + H+ + Nicotinamide adenine dinucleotide - reduced => Butanoyl-CoA + Nicotinamide adenine dinucleotide  (cytosol)
   Genes: WP_058497369.1
2. Acyl-CoA dehydrogenase (hexanoyl-CoA), EC 1.3.1.44
   H+ + Trans-Hex-2-enoyl-CoA + Nicotinamide adenine dinucleotide - reduced => Hexanoyl-CoA (n-C6:0CoA) + Nicotinamide adenine dinucleotide  (cytosol)
   Genes: WP_058494800.1 or WP_058497369.1
Subsystem: Fatty Acid Degradation

1. Acetyl-CoA synthase (propionate), EC 6.2.1.17
   ATP + Coenzyme A + Propionate (n-C3:0) => AMP + Propanoyl-CoA + Diphosphate  (cytosol)
   Genes: WP_058495505.1
2. (S)-Methylmalonate semialdehyde:NAD+ oxidoreductase (CoA-propanoylating), EC 1.2.1.27
   Coenzyme A + Nicotinamide adenine dinucleotide + (S)-Methylmalonate semialdehyde => CO2 + Nicotinamide adenine dinucleotide - reduced + Propanoyl-CoA  (cytosol)
   Genes: WP_058495954.1
Subsystem: Propanoate metabolism

1. 4 amino 5 hydroxymethyl 2 methylpyrimidine synthetase
   5-amino-1-(5-phospho-D-ribosyl)imidazole + 2 H+ => 4-Amino-5-hydroxymethyl-2-methylpyrimidine + Glycolaldehyde + Phosphate  (cytosol)
2. Thiaminase, EC 3.5.99.2
   H2O + Thiamin => 4-Amino-5-hydroxymethyl-2-methylpyrimidine + 4-Methyl-5-(2-hydroxyethyl)-thiazole + H+  (cytosol)
   Genes: WP_058495910.1
Subsystem: Thiamine metabolism

1. L-alanine dehydrogenase, EC 1.4.1.1
   L-Alanine + H2O + Nicotinamide adenine dinucleotide => H+ + Nicotinamide adenine dinucleotide - reduced + Ammonium + Pyruvate  (cytosol)
   Genes: WP_058496284.1
2. Ornithine transacetylase, EC 2.3.1.35
   N2-Acetyl-L-ornithine + L-Glutamate <=> N-Acetyl-L-glutamate + Ornithine  (cytosol)
Subsystem: Amino Acid Metabolism

1. D-alanine transaminase, EC 2.6.1.21
   2-Oxoglutarate + D-Alanine <=> D-Glutamate + Pyruvate  (cytosol)
   Genes: WP_058494380.1
Subsystem: Stickland Reaction

1. Alcohol dehydrogenase  glycerol  NADP, EC 1.1.1.72
   D-Glyceraldehyde + H+ + Nicotinamide adenine dinucleotide phosphate - reduced => Glycerol + Nicotinamide adenine dinucleotide phosphate  (cytosol)
   Genes: WP_058495706.1 or WP_058496409.1
Subsystem: Glycerolipid metabolism

1. Aldehyde dehydrogenase  formaldehyde  NAD, EC 1.2.1.46
   Formaldehyde + H2O + Nicotinamide adenine dinucleotide => Formate + 2 H+ + Nicotinamide adenine dinucleotide - reduced  (cytosol)
   Genes: WP_058495158.1
Subsystem: Redox Metabolism

1. Allantoin transport in via proton symport
   Allantoin [extracellular space] + H+ [extracellular space] <=> Allantoin [cytosol] + H+ [cytosol]
Subsystem: Purine metabolism

1. L-arginine transport via ABC system, EC 3.6.3.21
   ATP [cytosol] + H2O [cytosol] + L-Arginine [extracellular space] => ADP [cytosol] + L-Arginine [cytosol] + H+ [cytosol] + Phosphate [cytosol]
   Genes: WP_058495233.1 and WP_058495234.1 and WP_058495235.1
Subsystem: ATP-driven transport

1. Betaine-aldehyde dehydrogenase, EC 1.2.1.8
   Betaine aldehyde + H2O + Nicotinamide adenine dinucleotide => Glycine betaine + 2 H+ + Nicotinamide adenine dinucleotide - reduced  (cytosol)
   Genes: WP_058494488.1
Subsystem: Glycine, serine and threonine metabolism

1. Betaine-aldehyde dehydrogenase, EC 1.2.1.8
   Betaine aldehyde + H2O + Nicotinamide adenine dinucleotide phosphate => Glycine betaine + 2 H+ + Nicotinamide adenine dinucleotide phosphate - reduced  (cytosol)
   Genes: WP_058494488.1
2. CHOLINE-SULFATASE-RXN, EC 3.1.6.6
   H2O + Choline sulfate => Choline + H+ + Sulfate  (cytosol)
   Genes: WP_058494604.1
Subsystem: Alternate Carbon and Nitrogen source, Amines and Polyamines Metabolism

1. Choline dehydrogenase  FAD dependent, EC 1.1.99.1
   Choline + Flavin adenine dinucleotide oxidized => Betaine aldehyde + Flavin adenine dinucleotide reduced  (cytosol)
   Genes: WP_058494489.1
Subsystem: Other function

1. GTP cyclohydrolase II
   GTP + 3 H2O => Formate + 2 H+ + Diphosphate + 2 5 Diamino 6 hydroxy 4 5 phosphoribosylamino pyrimidine  (cytosol)
   Genes: WP_058497181.1
2. Diaminohydroxyphosphoribosylaminopyrimidine deaminase
   H+ + H2O + 2 5 Diamino 6 hydroxy 4 5 phosphoribosylamino pyrimidine => 5-Amino-6-(5'-phosphoribosylamino)uracil + Ammonium  (cytosol)
   Genes: WP_058494838.1
Subsystem: Riboflavin metabolism

1. 6,7-dihydropteridine reductase, EC 1.5.1.34
   H+ + Nicotinamide adenine dinucleotide - reduced + 6,7-Dihydrobiopterin => Nicotinamide adenine dinucleotide + Tetrahydrobiopterin  (cytosol)
Subsystem: Tetrahydrobiopterin

1. D Fructose 1 phosphate D glyceraldehyde 3 phosphate lyase, EC 4.1.2.13
   D-Fructose 1-phosphate <=> Dihydroxyacetone phosphate + D-Glyceraldehyde  (cytosol)
2. D sorbitol dehydrogenase  D fructose producing, EC 1.1.1.15
   Nicotinamide adenine dinucleotide + D-Sorbitol => D-Fructose + H+ + Nicotinamide adenine dinucleotide - reduced  (cytosol)
   Genes: WP_058494877.1
Subsystem: Fructose and mannose metabolism

1. Formate dehydrogenase, EC 1.2.1.2
   Formate + Nicotinamide adenine dinucleotide => CO2 + Nicotinamide adenine dinucleotide - reduced  (cytosol)
   Genes: WP_058495839.1
Subsystem: Methane metabolism

1. Quinon:iron(III) oxidoreductase
   2 Fe3+ [extracellular space] + Ubiquinol [cytosol] => 2 Fe2+ [extracellular space] + 2 H+ [extracellular space] + Ubiquinone [cytosol]
2. NADH dehydrogenase
   3 H+ [cytosol] + Nicotinamide adenine dinucleotide - reduced [cytosol] + Ubiquinone [cytosol] => Nicotinamide adenine dinucleotide [cytosol] + 2 H+ [extracellular space] + Ubiquinol [cytosol]
   Genes: WP_058495871.1 or WP_058495993.1
Subsystem: Energy Metabolism

1. FRDO, EC 1.18.1.2
   Nicotinamide adenine dinucleotide phosphate + Reduced ferredoxin <=> H+ + Nicotinamide adenine dinucleotide phosphate - reduced + Oxidized ferredoxin  (cytosol)
   Genes: WP_058496248.1 and WP_058496249.1
Subsystem: Respiratory chain

1. Glycerol-3-phosphate dehydrogenase (FAD), EC 1.1.99.5
   Flavin adenine dinucleotide oxidized + Glycerol 3-phosphate => Dihydroxyacetone phosphate + Flavin adenine dinucleotide reduced  (cytosol)
   Genes: WP_058494719.1
Subsystem: Central Metabolism

1. D-galactarte transport via proton symport, reversible
   D-Galactarate [extracellular space] + H+ [extracellular space] <=> D-Galactarate [cytosol] + H+ [cytosol]
   Genes: WP_058496112.1
2. 4-aminobutyrate/glutamate antiport
   4-Aminobutanoate [cytosol] + L-Glutamate [extracellular space] <=> L-Glutamate [cytosol] + 4-Aminobutanoate [extracellular space]
   Genes: WP_058495848.1
Subsystem: Putative Transporters

1. Beta-glucuronidase (tryptophanyl)
   H2O + Tryptophanyl-beta-D-glucuronide => D-Glucuronate + H+ + L-Tryptophan  (cytosol)
2. Glucuronosyltransferase (tryptophanyl)
   L-Tryptophan + UDP-D-glucuronate <=> UDP + Tryptophanyl-beta-D-glucuronide  (cytosol)
Subsystem: Galactose metabolism

1. Glycolate oxidase, EC 1.1.3.15
   Glycolate + O2 => Glyoxylate + Hydrogen peroxide  (cytosol)
   Genes: WP_058496191.1
2. Glyoxylate dehydrogenase, EC 1.2.3.5
   Glyoxylate + H2O + O2 => H+ + Hydrogen peroxide + Oxalate  (cytosol)
   Genes: WP_058496068.1
Subsystem: Glyoxylate and dicarboxylate metabolism

1. Glyoxalase I; Ni-dependent, EC 4.4.1.5
   (R)-S-Lactoylglutathione <=> Reduced glutathione + Methylglyoxal  (cytosol)
Subsystem: Calvin cycle/Pentose phosphate pathway

1. Hydroxymethylglutaryl-CoA lyase, EC 4.1.3.4
   Hydroxymethylglutaryl CoA => Acetoacetate + Acetyl-CoA  (cytosol)
   Genes: WP_058495508.1
Subsystem: Terpenoid backbone biosynthesis

1. Histidinol phosphate transaminase, EC 2.6.1.9
   L-Glutamate + 3-(Imidazol-4-yl)-2-oxopropyl phosphate => 2-Oxoglutarate + H+ + L-Histidinol phosphate  (cytosol)
   Genes: WP_058495722.1
2. Methylmalonate semialdehyde dehydrogenase  acylating
   Coenzyme A + Nicotinamide adenine dinucleotide + S Methylmalonate semialdehyde => CO2 + Nicotinamide adenine dinucleotide - reduced + Propanoyl-CoA  (cytosol)
Subsystem: Amino acids and related molecules

1. Inositol catabolic reactions  lumped
   ATP + 2-Inosose => ADP + Dihydroxyacetone phosphate + 2 H+ + Malonate semialdehyde  (cytosol)
2. Methyl cis aconitase
   2-Methylcitrate <=> Methylisocitrate  (cytosol)
   Genes: WP_058494394.1
Subsystem: Carbohydrates and related molecules

1. B-ketoacyl synthetase (palmitate, n-C16:0), EC 2.3.1.85
   Acetyl-CoA + 20 H+ + 7 Malonyl-CoA + 14 Nicotinamide adenine dinucleotide phosphate - reduced => 7 CO2 + 8 Coenzyme A + 6 H2O + Hexadecanoate (n-C16:0) + 14 Nicotinamide adenine dinucleotide phosphate  (cytosol)
   Genes: WP_058494995.1 and WP_058496333.1
Subsystem: Fatty acid elongation

1. 5-Methylcytosine aminohydrolase, EC 3.5.4.1
   H+ + H2O + 5-Methylcytosine <=> Ammonium + Thymine  (cytosol)
   Genes: WP_058494792.1
Subsystem: Nucleotide Metabolism

1. Methylmalonate-semialdehyde dehydrogenase (propanol), EC 1.2.1.87
   Coenzyme A + Nicotinamide adenine dinucleotide + Propanal <=> H+ + Nicotinamide adenine dinucleotide - reduced + Propanoyl-CoA  (cytosol)
   Genes: WP_058495954.1
Subsystem: 1 2 Propanediol Catabolism

1. Methylmalonate-semialdehyde dehydrogenase (malonic semialdehyde), EC 1.2.1.27
   Coenzyme A + Malonate semialdehyde + Nicotinamide adenine dinucleotide => Acetyl-CoA + CO2 + Nicotinamide adenine dinucleotide - reduced  (cytosol)
   Genes: WP_058495954.1
Subsystem: Inositol Metabolism

1. NAPRTase, EC 2.4.2.11
   H+ + Nicotinate + 5-Phospho-alpha-D-ribose 1-diphosphate => Nicotinate D-ribonucleotide + Diphosphate  (cytosol)
   Genes: WP_058494982.1
Subsystem: Nicotinate and nicotinamide metabolism

1. Ammomnium proton dissociation
   H+ + Ammonia <=> Ammonium  (cytosol)
   Genes: none (spontaneous)
Subsystem: Other

1. Nucleoside-triphosphatase (ATP), EC 3.6.4.9
   ATP + H2O => ADP + H+ + Phosphate  (cytosol)
   Genes: WP_058495289.1 or WP_058495880.1 or WP_058496644.1 or WP_058497360.1
2. ATP maintenance requirement, EC 3.6.1.15, 3.6.1.3, 3.6.1.5
   ATP + H2O => ADP + H+ + Phosphate  (cytosol)
   Genes: none (spontaneous)
Subsystem: Biomass and maintenance functions

1. NTRARz
   Nitrate + Reduced thioredoxin => H2O + Nitrite + Oxidized thioredoxin  (cytosol)
   Genes: WP_058497067.1
Subsystem: Nitrite metabolism

1. Oxalate decarboxylase, EC 4.1.1.2
   H+ + Oxalate => CO2 + Formate  (cytosol)
   Genes: WP_083497957.1
Subsystem: Photorespiration/Glyoxylate Degredation

1. Pyruvate dehydrogenase (lipoamide), EC 1.2.4.1
   H+ + Pyruvate + Lipoamide => CO2 + S-Acetyldihydrolipoamide  (cytosol)
   Genes: WP_058494728.1 or WP_058495070.1
2. Pyruvate dehydrogenase (dihydrolipoamide) reversible, EC 2.3.1.12
   Coenzyme A + S-Acetyldihydrolipoamide <=> Acetyl-CoA + Dihydrolipoamide  (cytosol)
   Genes: WP_058494727.1
Subsystem: Gluconeogenesis

1. L-Phenylalanine,tetrahydrobiopterin:oxygen oxidoreductase (4-hydroxylating) Phenylalanine, tyrosine and tryptophan biosynthesis EC:1.14.16.1
   O2 + L-Phenylalanine + Tetrahydrobiopterin => H2O + L-Tyrosine + 6,7-Dihydrobiopterin  (cytosol)
   Genes: WP_058496499.1
Subsystem: Homogentisate Pathway

1. Polyphosphate kinase
   ATP + Diphosphate => ADP + Inorganic triphosphate  (cytosol)
   Genes: WP_058496937.1
Subsystem: Respiration

1. Phosphoribosylaminoimidazole synthetase, EC 6.3.3.1
   ATP + 2-(Formamido)-N1-(5-phospho-D-ribosyl)acetamidine => ADP + 5-amino-1-(5-phospho-D-ribosyl)imidazole + H+ + Phosphate  (cytosol)
   Genes: WP_058494917.1
Subsystem: Nucleotides and nucleic acids

1. Pyridoxine oxidase, EC 1.4.3.5
   O2 + Pyridoxine => Hydrogen peroxide + Pyridoxal  (cytosol)
   Genes: WP_058495821.1
Subsystem: Vitamin B6 metabolism

1. Pyridoxal oxidase, EC 1.4.3.5
   2 Hydrogen peroxide + Pyridoxamine => 2 H2O + Ammonium + 0.5 O2 + Pyridoxal  (cytosol)
   Genes: WP_058495821.1
Subsystem: Pyridoxine Metabolism

1. Ribitol transport in via proton symporter
   H+ [extracellular space] + Ribitol [extracellular space] => H+ [cytosol] + Ribitol [cytosol]
2. Ribitol dehydrogenase, EC 1.1.1.56
   Nicotinamide adenine dinucleotide + Ribitol <=> H+ + Nicotinamide adenine dinucleotide - reduced + D-Ribulose  (cytosol)
Subsystem: Pentose and glucuronate interconversions

1. D sorbitol transport in via proton symport
   H+ [extracellular space] + D-Sorbitol [extracellular space] => H+ [cytosol] + D-Sorbitol [cytosol]
Subsystem: Secondary transporters

1. Serine-pyruvate aminotransferase, EC 2.6.1.51
   Pyruvate + L-Serine <=> L-Alanine + Hydroxypyruvate  (cytosol)
Subsystem: Alanine, aspartate and glutamate metabolism

1. Hydrogen peroxide reductase (thioredoxin), EC 1.11.1.16
   Hydrogen peroxide + Reduced thioredoxin => 2 H2O + Oxidized thioredoxin  (cytosol)
   Genes: (WP_058494720.1 and WP_058495927.1) or (WP_058495927.1 and WP_058497121.1)
Subsystem: Cofactor and Prosthetic Group Metabolism

1. Tryptophan transaminase, EC 2.6.1.27
   2-Oxoglutarate + L-Tryptophan <=> L-Glutamate + Indolepyruvate  (cytosol)
   Genes: WP_058497393.1
Subsystem: Tryptophan metabolism